DTTP biosynthesis in Nematocida displodere

Class: Pyrimidine metabolism. Proteins placed by automatic annotation (unreviewed entries).

Member: thymidylate synthase (EC 2.1.1.45). Genes: NEDG_01694 (A0A177EF47)
  dUMP + (6R)-5,10-methylene-5,6,7,8-tetrahydrofolate = 7,8-dihydrofolate + dTMP [RHEA:12104]
